Glycine biosynthesis in Leptospira gomenensis

Class: Amino-acid biosynthesis. Proteins placed by automatic annotation (unreviewed entries).

Sub-pathway: glycine from L-serine
Step 1 of 1: glycine hydroxymethyltransferase (EC 2.1.2.1). Genes: glyA (EHQ17_13380, A0A5F1YST3)
  (6R)-5,10-methylene-5,6,7,8-tetrahydrofolate + glycine + H2O = (6S)-5,6,7,8-tetrahydrofolate + L-serine [RHEA:15481]
